Pyrimidine biosynthesis in Apibacter raozihei HY041

Genome GCF_004014855.1 (Bacteroidota); 9 of 10 orthologous groups present.

- PyrB, Asparta (COG0540; Hte carbamoyltransferase, catalytic subunit): EOV51_RS05630 (WP_128150739.1, 291 aa)
- AllB, Dihydroorotase (COG0044; EC 3.5.2.3): EOV51_RS02385 (WP_128149498.1, 444 aa)
  (S)-dihydroorotate + H2O = N-carbamoyl-L-aspartate + H(+)
- PyrD, Dihydroorotate dehydrogenase (COG0167; EC 1.3.5.2): EOV51_RS10135 (WP_164875284.1, 309 aa)
  (S)-dihydroorotate + a quinone = orotate + a quinol
- PyrE, Orotate phosphoribosyltransferase (COG0461; EC 2.4.2.10): EOV51_RS03750 (WP_128149990.1, 453 aa)
  orotidine 5'-phosphate + diphosphate = orotate + 5-phospho-alpha-D-ribose 1-diphosphate
- PyrF, Orotidine-5'-phosphate decarboxylase (COG0284; EC 4.1.1.23): EOV51_RS03750 (WP_128149990.1, 453 aa)
  orotidine 5'-phosphate + H(+) = UMP + CO2
- Adk, Adenylate kinase (COG0563; EC 2.7.4.3): EOV51_RS11275 (WP_128152628.1, 192 aa)
  AMP + ATP = 2 ADP
- PyrH, Uridylate kinase (COG0528; EC 2.7.4.22): EOV51_RS02660 (WP_128149593.1, 235 aa)
  UMP + ATP = UDP + ADP
- Ndk, Nucleoside diphosphate kinase (COG0105; EC 2.7.4.6): EOV51_RS01855 (WP_128149273.1, 141 aa)
  (1) a ribonucleoside 5'-diphosphate + ATP = a ribonucleoside 5'-triphosphate + ADP. (2) a 2'-deoxyribonucleoside 5'-diphosphate + ATP = a 2'-deoxyribonucleoside 5'-triphosphate + ADP
- PyrG, CTP synthase (UTP-ammonia lyase) (COG0504; EC 6.3.4.2): EOV51_RS08615 (WP_128151861.1, 549 aa)
  UTP + L-glutamine + ATP + H2O = CTP + L-glutamate + ADP + phosphate + 2 H(+)
Not found in this genome: PyrC (COG0418)
